Organism: Rhodosalinus halophilus. Proteins placed by automatic annotation (unreviewed entries).

Sub-pathway: L-kynurenine from L-tryptophan
Step 1 of 2: tryptophan 2,3-dioxygenase (EC 1.13.11.11). Genes: kynA (DRV85_02830, A0A365UCM9)
  L-tryptophan + O2 = N-formyl-L-kynurenine [RHEA:24536]

Pathway: L-tryptophan degradation via kynurenine pathway (amino-acid degradation) in Rhodosalinus halophilus.
